A KEGG organism pathway
Organism: Streptomyces violaceoruber (Prokaryotes > Bacteria > Actinomycetota > Streptomyces)
Derived from the reference map by orthology, which does not show that the pathway is active here.

Reaction sequence 1 (genes listed for only part of it):
Step 1: GTP => Formamidopyrimidine nucleoside triphosphate. GTP + H2O <=> Formamidopyrimidine nucleoside triphosphate (R00428, EC 3.5.4.16). Catalysed by GTP cyclohydrolase IA: B1H20_19715, B1H20_22625.
Step 2: Formamidopyrimidine nucleoside triphosphate => 2,5-Diaminopyrimidine nucleoside triphosphate. Formamidopyrimidine nucleoside triphosphate + H2O <=> 2,5-Diaminopyrimidine nucleoside triphosphate + Formate (R05046, EC 3.5.4.16). Catalysed by GTP cyclohydrolase IA: B1H20_19715, B1H20_22625.
Step 3: 2,5-Diaminopyrimidine nucleoside triphosphate <=> 2,5-Diamino-6-(5'-triphosphoryl-3',4'-trihydroxy-2'-oxopentyl)-amino-4-oxopyrimidine (R05048, EC 3.5.4.16). Catalysed by GTP cyclohydrolase IA: B1H20_19715, B1H20_22625.
Step 4: 2,5-Diamino-6-(5'-triphosphoryl-3',4'-trihydroxy-2'-oxopentyl)-amino-4-oxopyrimidine => 7,8-Dihydroneopterin 3'-triphosphate. 7,8-Dihydroneopterin 3'-triphosphate + H2O <=> 2,5-Diamino-6-(5'-triphosphoryl-3',4'-trihydroxy-2'-oxopentyl)-amino-4-oxopyrimidine (R04639, EC 3.5.4.16). Catalysed by GTP cyclohydrolase IA: B1H20_19715, B1H20_22625.
Step 5: 7,8-Dihydroneopterin 3'-triphosphate => Dihydroneopterin phosphate. Reaction R04638. No gene is listed for this step.
Step 6: Dihydroneopterin phosphate => 7,8-Dihydroneopterin. Reaction R04621. No gene is listed for this step.
  Alternative to steps 5-6: 7,8-Dihydroneopterin 3'-triphosphate => 7,8-Dihydroneopterin. 7,8-Dihydroneopterin 3'-triphosphate + 3 H2O <=> 7,8-Dihydroneopterin + 3 Orthophosphate (R04620, EC 3.1.3.1). Catalysed by alkaline phosphatase D: B1H20_03210, B1H20_08290.
Step 7: 7,8-Dihydroneopterin => 6-(Hydroxymethyl)-7,8-dihydropterin. 7,8-Dihydroneopterin <=> Glycolaldehyde + 6-(Hydroxymethyl)-7,8-dihydropterin (R03504, EC 4.1.2.25). Catalysed by 7,8-dihydroneopterin aldolase/epimerase/oxygenase: B1H20_19730.
Step 8: 6-(Hydroxymethyl)-7,8-dihydropterin => 6-Hydroxymethyl-7,8-dihydropterin diphosphate. ATP + 6-(Hydroxymethyl)-7,8-dihydropterin <=> AMP + 6-Hydroxymethyl-7,8-dihydropterin diphosphate (R03503, EC 2.7.6.3). Catalysed by 2-amino-4-hydroxy-6-hydroxymethyldihydropteridine diphosphokinase: B1H20_19725.
Step 9: From the product of step 7: 6-(Hydroxymethyl)-7,8-dihydropterin => Dihydropteroate. 6-(Hydroxymethyl)-7,8-dihydropterin + 4-Aminobenzoate <=> Dihydropteroate + H2O (R03066, EC 2.5.1.15). Catalysed by dihydropteroate synthase: B1H20_19740, B1H20_24070.
Step 10: From the product of step 8: 6-Hydroxymethyl-7,8-dihydropterin diphosphate => Dihydropteroate. 6-Hydroxymethyl-7,8-dihydropterin diphosphate + 4-Aminobenzoate <=> Diphosphate + Dihydropteroate (R03067, EC 2.5.1.15). Catalysed by dihydropteroate synthase: B1H20_19740, B1H20_24070.
Step 11: Dihydropteroate => Dihydrofolate. ATP + Dihydropteroate + L-Glutamate <=> ADP + Orthophosphate + Dihydrofolate (R02237, EC 6.3.2.12, 6.3.2.17). Catalysed by dihydrofolate synthase / folylpolyglutamate synthase: B1H20_10070.
Step 12: Dihydrofolate <=> Tetrahydrofolate. Reaction R00936 or R00939. No gene is listed for this step.

Reaction sequence 2 (genes listed for only part of it):
Step 1: GTP => Formamidopyrimidine nucleoside triphosphate. Reaction R00428 (B1H20_19715, B1H20_22625), as in step 1 of reaction sequence 1.
Step 2: Formamidopyrimidine nucleoside triphosphate => 2,5-Diaminopyrimidine nucleoside triphosphate. Reaction R05046 (B1H20_19715, B1H20_22625), as in step 2 of reaction sequence 1.
Step 3: 2,5-Diaminopyrimidine nucleoside triphosphate => 2,5-Diamino-6-(5'-triphosphoryl-3',4'-trihydroxy-2'-oxopentyl)-amino-4-oxopyrimidine. Reaction R05048 (B1H20_19715, B1H20_22625), as in step 3 of reaction sequence 1.
Step 4: 2,5-Diamino-6-(5'-triphosphoryl-3',4'-trihydroxy-2'-oxopentyl)-amino-4-oxopyrimidine => 7,8-Dihydroneopterin 3'-triphosphate. Reaction R04639 (B1H20_19715, B1H20_22625), as in step 4 of reaction sequence 1.
Step 5: 7,8-Dihydroneopterin 3'-triphosphate => 6-Carboxy-5,6,7,8-tetrahydropterin. 7,8-Dihydroneopterin 3'-triphosphate + H2O <=> 6-Carboxy-5,6,7,8-tetrahydropterin + Acetaldehyde + Triphosphate (R09959, EC 4.1.2.50). Catalysed by 6-pyruvoyltetrahydropterin/6-carboxytetrahydropterin synthase: B1H20_22615.
Step 6: 6-Carboxy-5,6,7,8-tetrahydropterin => 7-Carboxy-7-carbaguanine. 6-Carboxy-5,6,7,8-tetrahydropterin <=> 7-Carboxy-7-carbaguanine + Ammonia (R10002, EC 4.3.99.3). Catalysed by 7-carboxy-7-deazaguanine synthase: B1H20_22620.
Step 7: 7-Carboxy-7-carbaguanine => 7-Cyano-7-carbaguanine. Reaction R09978. No gene is listed for this step.
Step 8: 7-Cyano-7-carbaguanine => 7-Aminomethyl-7-carbaguanine. Reaction R07605. No gene is listed for this step.

Reaction sequence 3 (genes listed for only part of it):
Step 1: GTP => (8S)-3',8-Cyclo-7,8-dihydroguanosine 5'-triphosphate. GTP + S-Adenosyl-L-methionine + Reduced acceptor <=> (8S)-3',8-Cyclo-7,8-dihydroguanosine 5'-triphosphate + 5'-Deoxyadenosine + L-Methionine + Acceptor (R09394, EC 4.1.99.22). Catalysed by GTP 3',8-cyclase: B1H20_06125.
Step 2: (8S)-3',8-Cyclo-7,8-dihydroguanosine 5'-triphosphate => Precursor Z. (8S)-3',8-Cyclo-7,8-dihydroguanosine 5'-triphosphate + H2O <=> Precursor Z + Diphosphate (R11372, EC 4.6.1.17). Catalysed by cyclic pyranopterin monophosphate synthase: B1H20_13335.
Step 3: Precursor Z => Molybdopterin. Precursor Z + 2 Thiocarboxy-[sulfur-carrier protein] <=> Molybdopterin + 2 Sulfur-carrier protein (R09395, EC 2.8.1.12). Catalysed by molybdopterin synthase catalytic subunit: B1H20_24380.
Step 4: Molybdopterin => Adenylated molybdopterin. Reaction R09726. No gene is listed for this step.
Step 5: Adenylated molybdopterin => Molybdoenzyme molybdenum cofactor. Adenylated molybdopterin + Molybdate <=> Molybdoenzyme molybdenum cofactor + AMP + H2O (R09735, EC 2.10.1.1). Catalysed by molybdopterin molybdotransferase: B1H20_13340, B1H20_16490.

Further reactions:
  GTP => 2,5-Diamino-6-(5-phospho-D-ribosylamino)pyrimidin-4(3H)-one. GTP + 4 H2O <=> Formate + 2,5-Diamino-6-(5-phospho-D-ribosylamino)pyrimidin-4(3H)-one + 2 Orthophosphate (R00425, EC 3.5.4.25). Catalysed by 3,4-dihydroxy 2-butanone 4-phosphate synthase / GTP cyclohydrolase II: B1H20_04140.
  7,8-Dihydroneopterin 3'-triphosphate => 6-Pyruvoyltetrahydropterin. 7,8-Dihydroneopterin 3'-triphosphate <=> 6-Pyruvoyltetrahydropterin + Triphosphate (R04286, EC 4.2.3.12). Catalysed by 6-pyruvoyltetrahydropterin/6-carboxytetrahydropterin synthase: B1H20_22615.
  7,8-Dihydroneopterin => 7,8-Dihydroxanthopterin. 7,8-Dihydroneopterin + Oxygen <=> 7,8-Dihydroxanthopterin + Formate + Glycolaldehyde (R11037, EC 1.13.11.81). Catalysed by 7,8-dihydroneopterin aldolase/epimerase/oxygenase: B1H20_19730.
  7,8-Dihydroneopterin <=> 7,8-Dihydromonapterin (R11073, EC 5.1.99.8). Catalysed by 7,8-dihydroneopterin aldolase/epimerase/oxygenase: B1H20_19730.
  Tetrahydrofolate <=> THF-L-glutamate. ATP + Tetrahydrofolate + L-Glutamate <=> ADP + Orthophosphate + THF-L-glutamate (R00942, EC 6.3.2.17). Catalysed by dihydrofolate synthase / folylpolyglutamate synthase: B1H20_10070.
  4a-Hydroxytetrahydrobiopterin => Dihydrobiopterin. 4a-Hydroxytetrahydrobiopterin <=> Dihydrobiopterin + H2O (R04734, EC 4.2.1.96). Catalysed by 4a-hydroxytetrahydrobiopterin dehydratase: B1H20_14535, B1H20_30570.
  Chorismate => 4-Amino-4-deoxychorismate. Chorismate + L-Glutamine <=> 4-Amino-4-deoxychorismate + L-Glutamate (R01716, EC 2.6.1.85). Catalysed by para-aminobenzoate synthetase component II: B1H20_16640; para-aminobenzoate synthetase component I: B1H20_04650.
  THF-polyglutamate <=> THF-polyglutamate. ATP + THF-polyglutamate(n) + L-Glutamate <=> ADP + Orthophosphate + THF-polyglutamate(n+1) (R04241, EC 6.3.2.17). Catalysed by dihydrofolate synthase / folylpolyglutamate synthase: B1H20_10070.

Other genes on the map:
  [EC:3.1.3.1]

Compounds on the reference map, across all species:
GTP; Tetrahydrofolate; 5-Phospho-alpha-D-ribose 1-diphosphate; 4-Hydroxybenzoate; Chorismate; Glycolaldehyde; Dihydrobiopterin; Tetrahydrobiopterin; Dihydrofolate; Folate; 4-Aminobenzoate; Sepiapterin; Dihydropteroate; 5,6,7,8-Tetrahydromethanopterin; 6-(Hydroxymethyl)-7,8-dihydropterin; 2,5-Diamino-6-(5-phospho-D-ribosylamino)pyrimidin-4(3H)-one; Pyrimidodiazepine; 7,8-Dihydrobiopterin; THF-polyglutamate; 6-Pyruvoyltetrahydropterin; 6-Lactoyl-5,6,7,8-tetrahydropterin; 6-Hydroxymethyl-7,8-dihydropterin diphosphate; 7,8-Dihydroneopterin; 7,8-Dihydroneopterin 3'-triphosphate; Formamidopyrimidine nucleoside triphosphate; 2,5-Diaminopyrimidine nucleoside triphosphate; Molybdopterin; Dihydroneopterin phosphate; Neopterin; 7,8-Dihydromethanopterin; 2,5-Diamino-6-(5'-triphosphoryl-3',4'-trihydroxy-2'-oxopentyl)-amino-4-oxopyrimidine; Biopterin; THF-L-glutamate; 4-Amino-4-deoxychorismate; 4a-Hydroxytetrahydrobiopterin; 7-Cyano-7-carbaguanine; 7-Aminomethyl-7-carbaguanine; Molybdoenzyme molybdenum cofactor; Precursor Z; Tetrahydrosarcinapterin; Adenylated molybdopterin; Guanylyl molybdenum cofactor; 6-Carboxy-5,6,7,8-tetrahydropterin; 7-Carboxy-7-carbaguanine; L-threo-Tetrahydrobiopterin; 4-(beta-D-Ribofuranosyl)aniline 5'-phosphate; N-[(7,8-Dihydropterin-6-yl)methyl]-4-(beta-D-ribofuranosyl)aniline 5'-phosphate; 7,8-Dihydroneopterin 2'-phosphate; 7,8-Dihydroneopterin 2',3'-cyclic phosphate; 5,6,7,8-Tetrahydromonapterin; 7,8-Dihydromonapterin; 7,8-Dihydroxanthopterin; 7,8-Dihydromonapterin 3'-triphosphate; 4-(beta-D-Ribofuranosyl)phenol 5'-phosphate; (8S)-3',8-Cyclo-7,8-dihydroguanosine 5'-triphosphate; Cytidylyl molybdenum cofactor; Thio-molybdenum cofactor; 6-(1'-Hydroxy-2'-oxopropyl)-tetrahydropterin

Name of this pathway: Folate biosynthesis - Streptomyces violaceoruber
KEGG pathway svu00790
Class: Metabolism > Metabolism of cofactors and vitamins

Related pathways:
  Purine metabolism; Benzoate degradation; Phenylalanine, tyrosine and tryptophan biosynthesis; One carbon pool by folate; Methane metabolism
